L-methionine biosynthesis via salvage pathway in Thrips palmi

Class: Amino-acid biosynthesis. Proteins placed by automatic annotation (unreviewed entries).

Sub-pathway: S-methyl-5-thio-alpha-D-ribose 1-phosphate from S-methyl-5'-thioadenosine (phosphorylase route)
Step 1 of 1: S-methyl-5'-thioadenosine phosphorylase (EC 2.4.2.28). Genes: LOC117642747 (A0A6P8YSV1)
  S-methyl-5'-thioadenosine + phosphate = 5-(methylsulfanyl)-alpha-D-ribose 1-phosphate + adenine [RHEA:11852]

Sub-pathway: L-methionine from S-methyl-5-thio-alpha-D-ribose 1-phosphate
Step 1 of 6: S-methyl-5-thioribose-1-phosphate isomerase (EC 5.3.1.23). Genes: LOC117653404 (A0A6P9ABU1)
  5-(methylsulfanyl)-alpha-D-ribose 1-phosphate = 5-(methylsulfanyl)-D-ribulose 1-phosphate [RHEA:19989]
Step 2 of 6: methylthioribulose 1-phosphate dehydratase (EC 4.2.1.109). Genes: LOC117646452 (A0A6P8Z0Y8)
  5-(methylsulfanyl)-D-ribulose 1-phosphate = 5-methylsulfanyl-2,3-dioxopentyl phosphate + H2O [RHEA:15549]
Step 5 of 6: acireductone dioxygenase (Ni(2+)-requiring) (EC 1.13.11.53); acireductone dioxygenase (Fe(2+)-requiring) (EC 1.13.11.54). Genes: LOC117652491 (A0A6P9A7P6)
  1,2-dihydroxy-5-(methylsulfanyl)pent-1-en-3-one + O2 = 3-(methylsulfanyl)propanoate + CO + formate + 2 H(+) [RHEA:14161]
  1,2-dihydroxy-5-(methylsulfanyl)pent-1-en-3-one + O2 = 4-methylsulfanyl-2-oxobutanoate + formate + 2 H(+) [RHEA:24504]
